Organism: Thermobrachium celere DSM 8682. Proteins placed by automatic annotation (unreviewed entries).

Member: D-alanine--D-alanine ligase (EC 6.3.2.4). Genes: ddl (TCEL_00805, R7RTF8)
  2 D-alanine + ATP = D-alanyl-D-alanine + ADP + phosphate + H(+) [RHEA:11224]
Member: UDP-N-acetylmuramate dehydrogenase (EC 1.3.1.98). Genes: murB (TCEL_00316, R7RSN7)
  UDP-N-acetyl-alpha-D-muramate + NADP(+) = UDP-N-acetyl-3-O-(1-carboxyvinyl)-alpha-D-glucosamine + NADPH + H(+) [RHEA:12248]
Member: glutamate racemase (EC 5.1.1.3). Genes: murI (TCEL_00138, R7RPJ4)
  L-glutamate = D-glutamate [RHEA:12813]
Member: UDP-N-acetylmuramoyl-L-alanine--D-glutamate ligase (EC 6.3.2.9). Genes: murD (TCEL_02378, R7RUZ2)
  UDP-N-acetyl-alpha-D-muramoyl-L-alanine + D-glutamate + ATP = UDP-N-acetyl-alpha-D-muramoyl-L-alanyl-D-glutamate + ADP + phosphate + H(+) [RHEA:16429]
Member: UDP-N-acetylglucosamine 1-carboxyvinyltransferase (EC 2.5.1.7). Genes: murA (TCEL_01244, R7RQ15), murA (TCEL_02076, R7RUF0)
  phosphoenolpyruvate + UDP-N-acetyl-alpha-D-glucosamine = UDP-N-acetyl-3-O-(1-carboxyvinyl)-alpha-D-glucosamine + phosphate [RHEA:18681]
Member: UDP-N-acetylmuramate--L-alanine ligase (EC 6.3.2.8). Genes: murC (TCEL_02144, R7RUE0)
  UDP-N-acetyl-alpha-D-muramate + L-alanine + ATP = UDP-N-acetyl-alpha-D-muramoyl-L-alanine + ADP + phosphate + H(+) [RHEA:23372]
Member: UDP-N-acetylmuramoyl-L-alanyl-D-glutamate--2,6-diaminopimelate ligase (EC 6.3.2.13); UDP-N-acetylmuramoyl-tripeptide--D-alanyl-D-alanine ligase (EC 6.3.2.10). Genes: murF (TCEL_01741, R7RNQ5)
  UDP-N-acetyl-alpha-D-muramoyl-L-alanyl-D-glutamate + meso-2,6-diaminopimelate + ATP = UDP-N-acetyl-alpha-D-muramoyl-L-alanyl-gamma-D-glutamyl-meso-2,6-diaminopimelate + ADP + phosphate + H(+) [RHEA:23676]
  D-alanyl-D-alanine + UDP-N-acetyl-alpha-D-muramoyl-L-alanyl-gamma-D-glutamyl-meso-2,6-diaminopimelate + ATP = UDP-N-acetyl-alpha-D-muramoyl-L-alanyl-gamma-D-glutamyl-meso-2,6-diaminopimeloyl-D-alanyl-D-alanine + ADP + phosphate + H(+) [RHEA:28374]
Member: peptidoglycan glycosyltransferase (EC 2.4.99.28). Genes: TCEL_00406 (R7RSX8)
  [GlcNAc-(1->4)-Mur2Ac(oyl-L-Ala-gamma-D-Glu-L-Lys-D-Ala-D-Ala)](n)-di-trans,octa-cis-undecaprenyl diphosphate + beta-D-GlcNAc-(1->4)-Mur2Ac(oyl-L-Ala-gamma-D-Glu-L-Lys-D-Ala-D-Ala)-di-trans,octa-cis-undecaprenyl diphosphate = [GlcNAc-(1->4)-Mur2Ac(oyl-L-Ala-gamma-D-Glu-L-Lys-D-Ala-D-Ala)](n+1)-di-trans,octa-cis-undecaprenyl diphosphate + di-trans,octa-cis-undecaprenyl diphosphate + H(+) [RHEA:23708]
Member: phospho-N-acetylmuramoyl-pentapeptide-transferase (EC 2.7.8.13). Genes: mraY (TCEL_01742, R7RR97)
  UDP-N-acetyl-alpha-D-muramoyl-L-alanyl-gamma-D-glutamyl-meso-2,6-diaminopimeloyl-D-alanyl-D-alanine + di-trans,octa-cis-undecaprenyl phosphate = di-trans,octa-cis-undecaprenyl diphospho-N-acetyl-alpha-D-muramoyl-L-alanyl-D-glutamyl-meso-2,6-diaminopimeloyl-D-alanyl-D-alanine + UMP [RHEA:28386]
Member: undecaprenyldiphospho-muramoylpentapeptide beta-N-acetylglucosaminyltransferase (EC 2.4.1.227). Genes: murG (TCEL_01744, R7RRE3)
  di-trans,octa-cis-undecaprenyl diphospho-N-acetyl-alpha-D-muramoyl-L-alanyl-D-glutamyl-meso-2,6-diaminopimeloyl-D-alanyl-D-alanine + UDP-N-acetyl-alpha-D-glucosamine = di-trans,octa-cis-undecaprenyl diphospho-[N-acetyl-alpha-D-glucosaminyl-(1->4)]-N-acetyl-alpha-D-muramoyl-L-alanyl-D-glutamyl-meso-2,6-diaminopimeloyl-D-alanyl-D-alanine + UDP + H(+) [RHEA:31227]
Other members. Genes: TCEL_01578 (R7RNP9), murJ (TCEL_01653, R7RNW0), TCEL_00225 (R7RQ46), murJ (TCEL_01640, R7RQU7), murJ (TCEL_01667, R7RR26), TCEL_02015 (R7RRW2), TCEL_00232 (R7RS23), TCEL_00756 (R7RTX4), TCEL_02081 (R7RUF4), TCEL_02301 (R7RUT0)

Pathway: peptidoglycan biosynthesis (cell wall biogenesis) in Thermobrachium celere DSM 8682.
